A KEGG organism pathway
Organism: Moraxella nasicaprae (Prokaryotes > Bacteria > other Gammaproteobacteria > Moraxella)
Genes are placed on KEGG's reference pathway by orthology. The organism may not use every step.

[Reaction sequence 1]
1. L-Serine <=> O-Acetyl-L-serine. L-Serine + Acetyl-CoA <=> O-Acetyl-L-serine + CoA (R00586, EC 2.3.1.30). Catalysed by serine O-acetyltransferase: cysE (LU297_00620).
2. O-Acetyl-L-serine + Hydrogen sulfide => L-Cysteine. O-Acetyl-L-serine + Hydrogen sulfide <=> L-Cysteine + Acetate (R00897, EC 2.5.1.47). Catalysed by cysteine synthase: cysK (LU297_05210).

[Reaction sequence 2 (genes listed for only part of it)]
1. L-Aspartate => 4-Phospho-L-aspartate. ATP + L-Aspartate <=> ADP + 4-Phospho-L-aspartate (R00480, EC 2.7.2.4). Catalysed by aspartate kinase: LU297_08790.
2. 4-Phospho-L-aspartate => L-Aspartate 4-semialdehyde. L-Aspartate 4-semialdehyde + Orthophosphate + NADP+ <=> 4-Phospho-L-aspartate + NADPH + H+ (R02291, EC 1.2.1.11). Catalysed by aspartate-semialdehyde dehydrogenase: asd (LU297_08750).
3. L-Aspartate 4-semialdehyde <=> L-Homoserine. L-Homoserine + NAD+ <=> L-Aspartate 4-semialdehyde + NADH + H+ (R01773, EC 1.1.1.3). Catalysed by homoserine dehydrogenase: LU297_07220. Alternatively: L-Homoserine + NADP+ <=> L-Aspartate 4-semialdehyde + NADPH + H+ (R01775, EC 1.1.1.3). Catalysed by homoserine dehydrogenase: LU297_07220.
4. L-Homoserine <=> O-Succinyl-L-homoserine. Succinyl-CoA + L-Homoserine <=> CoA + O-Succinyl-L-homoserine (R01777, EC 2.3.1.46). Catalysed by homoserine O-acetyltransferase/O-succinyltransferase: LU297_07390.
5. O-Succinyl-L-homoserine => L-Cystathionine. Reaction R03260. No gene is listed for this step.
6. From the product of step 3: L-Homoserine => O-Phospho-L-homoserine. Reaction R01771. No gene is listed for this step.
7. O-Phospho-L-homoserine => L-Cystathionine. Reaction R13363. No gene is listed for this step.
8. L-Cystathionine => L-Homocysteine. Reaction R01286. No gene is listed for this step.
9. L-Homocysteine => L-Methionine. 5-Methyltetrahydrofolate + L-Homocysteine <=> Tetrahydrofolate + L-Methionine (R00946, EC 2.1.1.13). Catalysed by 5-methyltetrahydrofolate--homocysteine methyltransferase: metH (LU297_09175). Alternatively: 5-Methyltetrahydropteroyltri-L-glutamate + L-Homocysteine <=> Tetrahydropteroyltri-L-glutamate + L-Methionine (R04405, EC 2.1.1.14). Catalysed by 5-methyltetrahydropteroyltriglutamate--homocysteine methyltransferase: LU297_07535.

[Reaction sequence 3 (genes listed for only part of it)]
1. L-Methionine => S-Adenosyl-L-methionine. Orthophosphate + Diphosphate + S-Adenosyl-L-methionine <=> ATP + L-Methionine + H2O (R00177, EC 2.5.1.6). Catalysed by S-adenosylmethionine synthetase: metK (LU297_01495).
2. S-Adenosyl-L-methionine => S-Adenosyl-L-homocysteine. Reaction R04858. No gene is listed for this step.
3. S-Adenosyl-L-homocysteine => L-Homocysteine. S-Adenosyl-L-homocysteine + H2O <=> Adenosine + L-Homocysteine (R00192, EC 3.13.2.1). Catalysed by adenosylhomocysteinase: ahcY (LU297_01570).
4. L-Serine + L-Homocysteine => L-Cystathionine. Reaction R01290. No gene is listed for this step.

[Further reactions]
* 5'-Methylthioadenosine => S-Methyl-5-thio-D-ribose 1-phosphate. 5'-Methylthioadenosine + Orthophosphate <=> Adenine + S-Methyl-5-thio-D-ribose 1-phosphate (R01402, EC 2.4.2.28). Catalysed by purine-nucleoside/S-methyl-5'-thioadenosine phosphorylase / adenosine deaminase: pgeF (LU297_00460).
* 4-Methylthio-2-oxobutanoic acid => L-Methionine. 4-Methylthio-2-oxobutanoic acid + L-Glutamate <=> L-Methionine + 2-Oxoglutarate (R07396, EC 2.6.1.57). Catalysed by aromatic-amino-acid transaminase: LU297_05100.
* L-Homoserine => O-Acetyl-L-homoserine. Acetyl-CoA + L-Homoserine <=> CoA + O-Acetyl-L-homoserine (R01776, EC 2.3.1.31). Catalysed by homoserine O-acetyltransferase/O-succinyltransferase: LU297_07390.
* 2-Oxobutanoate <=> (S)-2-Aminobutanoate. (S)-2-Aminobutanoate + 2-Oxoglutarate <=> 2-Oxobutanoate + L-Glutamate (R10991, EC 2.6.1.42). Catalysed by branched-chain amino acid aminotransferase: LU297_00060.
* (S)-2-Aminobutanoate => gamma-L-Glutamyl-L-2-aminobutyrate. ATP + L-Glutamate + (S)-2-Aminobutanoate <=> ADP + Orthophosphate + gamma-L-Glutamyl-L-2-aminobutyrate (R10993, EC 6.3.2.2). Catalysed by glutamate---cysteine ligase: gshA (LU297_04735).
* O-Succinyl-L-homoserine => L-Homocysteine. O-Succinyl-L-homoserine + Hydrogen sulfide <=> L-Homocysteine + Succinate (R01288, EC 2.5.1.-). Catalysed by O-succinylhomoserine sulfhydrylase: LU297_00360.
* L-Cysteine <=> D-Cysteine (R00903, EC 5.1.1.10). Catalysed by amino-acid racemase: alr (LU297_00400).
* L-Serine => Dehydroalanine. L-Serine <=> Dehydroalanine + H2O (R00590, EC 4.3.1.17). Catalysed by L-serine dehydratase: LU297_08650.
* O-Phospho-L-serine <=> 3-Phosphonooxypyruvate. O-Phospho-L-serine + 2-Oxoglutarate <=> 3-Phosphonooxypyruvate + L-Glutamate (R04173, EC 2.6.1.52). Catalysed by phosphoserine aminotransferase: serC (LU297_00155).
* 3-Phosphonooxypyruvate <=> 3-Phospho-D-glycerate. 3-Phospho-D-glycerate + NAD+ <=> 3-Phosphonooxypyruvate + NADH + H+ (R01513, EC 1.1.1.95). Catalysed by D-3-phosphoglycerate dehydrogenase / 2-oxoglutarate reductase: serA (LU297_06345).
* O-Phospho-L-serine => L-Cysteine. O-Phospho-L-serine + Hydrogen sulfide <=> L-Cysteine + Orthophosphate (R07274, EC 2.5.1.47). Catalysed by cysteine synthase: cysK.
* O-Acetyl-L-serine => S-Sulfo-L-cysteine. O-Acetyl-L-serine + Thiosulfate <=> S-Sulfo-L-cysteine + Acetate (R03132, EC 2.5.1.144). Catalysed by S-sulfo-L-cysteine synthase (O-acetyl-L-serine-dependent): cysM (LU297_04380).
* (2R)-3-Sulfolactate <=> 3-Sulfopyruvate. (2R)-3-Sulfolactate + NAD+ <=> 3-Sulfopyruvate + NADH + H+ (R07136, EC 1.1.1.37). Catalysed by malate dehydrogenase: LU297_07610.

The pathway described above: Cysteine and methionine metabolism - Moraxella nasicaprae
KEGG pathway mnc00270
Class: Metabolism > Amino acid metabolism

[Modules complete in this genome]
* Cysteine biosynthesis, serine => cysteine (M00021)
